FMN biosynthesis in Austwickia chelonae NBRC 105200

Class: Cofactor biosynthesis. Proteins placed by automatic annotation (unreviewed entries).

Sub-pathway: FMN from riboflavin (ATP route)
Step 1 of 1: riboflavin kinase (EC 2.7.1.26); FAD synthase (EC 2.7.7.2). Genes: AUCHE_01_00680 (K6UKM5)
  riboflavin + ATP = FMN + ADP + H(+) [RHEA:14357]
  FMN + ATP + H(+) = FAD + diphosphate [RHEA:17237]
